Regulon: Lus10035256.g targets
Species: Linum usitatissimum
Database: PlantRegMap

Targets with a motif in a conserved element (101):
Lus10000390.g, Lus10000398.g, Lus10000973.g, Lus10002109.g, Lus10002880.g, Lus10003271.g, Lus10004148.g, Lus10004733.g, Lus10005112.g, Lus10005429.g, Lus10005847.g, Lus10006436.g, Lus10006712.g, Lus10006833.g, Lus10006843.g, Lus10007796.g, Lus10008065.g, Lus10008116.g, Lus10008350.g, Lus10008912.g, Lus10009147.g, Lus10009719.g, Lus10009766.g, Lus10009873.g, Lus10010066.g,
Lus10010273.g, Lus10010462.g, Lus10011309.g, Lus10011376.g, Lus10011450.g, Lus10011907.g, Lus10011988.g, Lus10012050.g, Lus10012518.g, Lus10012612.g, Lus10012752.g, Lus10012825.g, Lus10013356.g, Lus10013472.g, Lus10013856.g, Lus10014517.g, Lus10014962.g, Lus10015228.g, Lus10015362.g, Lus10015529.g, Lus10015907.g, Lus10016797.g, Lus10016855.g, Lus10017467.g, Lus10018213.g,
Lus10018565.g, Lus10019047.g, Lus10020177.g, Lus10020298.g, Lus10020499.g, Lus10021210.g, Lus10022547.g, Lus10022868.g, Lus10022882.g, Lus10023159.g, Lus10024896.g, Lus10026567.g, Lus10026871.g, Lus10026982.g, Lus10027107.g, Lus10027355.g, Lus10027931.g, Lus10027932.g, Lus10027971.g, Lus10028118.g, Lus10028217.g, Lus10028815.g, Lus10029085.g, Lus10029338.g, Lus10029661.g,
Lus10029784.g, Lus10030260.g, Lus10031242.g, Lus10031262.g, Lus10031766.g, Lus10031833.g, Lus10032170.g, Lus10032827.g, Lus10033570.g, Lus10033962.g, Lus10034062.g, Lus10034345.g, Lus10036010.g, Lus10036297.g, Lus10036336.g, Lus10036367.g, Lus10037334.g, Lus10037545.g, Lus10039162.g, Lus10039797.g, Lus10040692.g, Lus10040794.g, Lus10040989.g, Lus10042066.g, Lus10042584.g,
Lus10043360.g
